A KEGG organism pathway
Organism: Serratia nevei (Prokaryotes > Bacteria > Enterobacteria > Serratia)
Projected from a reference pathway through KEGG orthologs, so not all of it need apply to this organism.

Reactions:
- 1D-myo-Inositol 3-phosphate => myo-Inositol. 1D-myo-Inositol 3-phosphate + H2O <=> myo-Inositol + Orthophosphate (R01187, EC 3.1.3.25). Catalysed by myo-inositol-1(or 4)-monophosphatase: suhB (OI978_13505), OI978_20565.
- 1-Phosphatidyl-D-myo-inositol => Inositol 1-phosphate. 1-Phosphatidyl-D-myo-inositol + H2O <=> Inositol 1-phosphate + 1,2-Diacyl-sn-glycerol (R03332, EC 3.1.4.3). Catalysed by phospholipase C: OI978_10045.
- Inositol 1-phosphate => myo-Inositol. Inositol 1-phosphate + H2O <=> myo-Inositol + Orthophosphate (R01185, EC 3.1.3.25). Catalysed by myo-inositol-1(or 4)-monophosphatase: suhB, OI978_20565.
- myo-Inositol <=> 2,4,6/3,5-Pentahydroxycyclohexanone. myo-Inositol + NAD+ <=> 2,4,6/3,5-Pentahydroxycyclohexanone + NADH + H+ (R01183, EC 1.1.1.18). Catalysed by myo-inositol 2-dehydrogenase / D-chiro-inositol 1-dehydrogenase: OI978_07710.
- 2,4,6/3,5-Pentahydroxycyclohexanone <=> 3D-3,5/4-Trihydroxycyclohexane-1,2-dione. 2,4,6/3,5-Pentahydroxycyclohexanone <=> 3D-3,5/4-Trihydroxycyclohexane-1,2-dione + H2O (R02782, EC 4.2.1.44). Catalysed by inosose dehydratase: iolE (OI978_07720).
- 3D-3,5/4-Trihydroxycyclohexane-1,2-dione => 5-Deoxy-D-glucuronate. 3D-3,5/4-Trihydroxycyclohexane-1,2-dione + H2O <=> 5-Deoxy-D-glucuronate (R08603, EC 3.7.1.22). Catalysed by 3D-(3,5/4)-trihydroxycyclohexane-1,2-dione acylhydrolase (decyclizing): iolD (OI978_07705).
- 5-Deoxy-D-glucuronate <=> 2-Deoxy-5-keto-D-gluconic acid (R08503, EC 5.3.1.30). Catalysed by 5-deoxy-glucuronate isomerase: iolB (OI978_07680).
- 2-Deoxy-5-keto-D-gluconic acid => 2-Deoxy-5-keto-D-gluconic acid 6-phosphate. 2-Deoxy-5-keto-D-gluconic acid + ATP <=> 2-Deoxy-5-keto-D-gluconic acid 6-phosphate + ADP (R05661, EC 2.7.1.92). Catalysed by 5-dehydro-2-deoxygluconokinase: iolC (OI978_07700).
- 3-Oxopropanoate => Acetyl-CoA. 3-Oxopropanoate + CoA + NAD+ <=> Acetyl-CoA + CO2 + NADH + H+ (R00705, EC 1.2.1.18, 1.2.1.27). Catalysed by malonate-semialdehyde dehydrogenase (acetylating) / methylmalonate-semialdehyde dehydrogenase: OI978_03745, OI978_07675.
- 3-Oxopropanoate => Acetyl-CoA. 3-Oxopropanoate + CoA + NADP+ <=> Acetyl-CoA + CO2 + NADPH + H+ (R00706, EC 1.2.1.18). Catalysed by malonate-semialdehyde dehydrogenase (acetylating) / methylmalonate-semialdehyde dehydrogenase: OI978_03745, OI978_07675.
- Glycerone phosphate => D-Glyceraldehyde 3-phosphate. D-Glyceraldehyde 3-phosphate <=> Glycerone phosphate (R01015, EC 5.3.1.1). Catalysed by triosephosphate isomerase (TIM): tpiA (OI978_07060).
- myo-Inositol 4-phosphate => myo-Inositol. myo-Inositol 4-phosphate + H2O <=> myo-Inositol + Orthophosphate (R01186, EC 3.1.3.25). Catalysed by myo-inositol-1(or 4)-monophosphatase: suhB, OI978_20565.
- 1D-chiro-Inositol <=> 1-Keto-D-chiro-inositol. 1D-chiro-Inositol + NAD+ <=> 1-Keto-D-chiro-inositol + NADH + H+ (R09951, EC 1.1.1.369). Catalysed by myo-inositol 2-dehydrogenase / D-chiro-inositol 1-dehydrogenase: OI978_07710.

Name of this pathway: Inositol phosphate metabolism - Serratia nevei
KEGG pathway snev00562
Class: Metabolism > Carbohydrate metabolism
